L-arginine biosynthesis in Mycobacterium aquaticum

Class: Amino-acid biosynthesis. Proteins placed by automatic annotation (unreviewed entries).

Sub-pathway: N(2)-acetyl-L-ornithine from L-glutamate
Step 1 of 4: amino-acid N-acetyltransferase (EC 2.3.1.1); glutamate N-acetyltransferase (EC 2.3.1.35). Genes: argJ (BST13_13425, A0A1X0B0F6)
  L-glutamate + acetyl-CoA = N-acetyl-L-glutamate + CoA + H(+) [RHEA:24292]
  N(2)-acetyl-L-ornithine + L-glutamate = N-acetyl-L-glutamate + L-ornithine [RHEA:15349]
Step 2 of 4: acetylglutamate kinase (EC 2.7.2.8). Genes: argB (BST13_13420, A0A1X0B075)
  N-acetyl-L-glutamate + ATP = N-acetyl-L-glutamyl 5-phosphate + ADP [RHEA:14629]
Step 3 of 4: N-acetyl-gamma-glutamyl-phosphate reductase (EC 1.2.1.38). Genes: argC (BST13_13430, A0A1X0B0A8)
  N-acetyl-L-glutamate 5-semialdehyde + phosphate + NADP(+) = N-acetyl-L-glutamyl 5-phosphate + NADPH + H(+) [RHEA:21588]
Step 4 of 4: acetylornithine transaminase (EC 2.6.1.11). Genes: argD (BST13_13415, A0A1X0AZP1)
  N(2)-acetyl-L-ornithine + 2-oxoglutarate = N-acetyl-L-glutamate 5-semialdehyde + L-glutamate [RHEA:18049]

Sub-pathway: carbamoyl phosphate from bicarbonate
Step 1 of 1: carbamoyl-phosphate synthase (glutamine-hydrolyzing) (EC 6.3.5.5). Genes: carA (BST13_14855, A0A1X0AY34)
  hydrogencarbonate + L-glutamine + 2 ATP + H2O = carbamoyl phosphate + L-glutamate + 2 ADP + phosphate + 2 H(+) [RHEA:18633]
  L-glutamine + H2O = L-glutamate + NH4(+) [RHEA:15889]
Step 1 of 1: carbamoyl-phosphate synthase (glutamine-hydrolyzing) (EC 6.3.5.5); carbamoyl-phosphate synthase (ammonia) (EC 6.3.4.16). Genes: carB (BST13_14850, A0A1X0AY28)
  hydrogencarbonate + L-glutamine + 2 ATP + H2O = carbamoyl phosphate + L-glutamate + 2 ADP + phosphate + 2 H(+) [RHEA:18633]
  hydrogencarbonate + NH4(+) + 2 ATP = carbamoyl phosphate + 2 ADP + phosphate + 2 H(+) [RHEA:18029]

Sub-pathway: L-arginine from L-ornithine and carbamoyl phosphate
Step 2 of 3: argininosuccinate synthase (EC 6.3.4.5). Genes: argG (BST13_13400, A0A1X0AZP9)
  L-citrulline + L-aspartate + ATP = 2-(N(omega)-L-arginino)succinate + AMP + diphosphate + H(+) [RHEA:10932]
Step 3 of 3: argininosuccinate lyase (EC 4.3.2.1). Genes: argH (BST13_13395, A0A1X0AZU8)
  2-(N(omega)-L-arginino)succinate = fumarate + L-arginine [RHEA:24020]

Not placed at a step:
Other members. Genes: argR (BST13_13405, A0A1X0B021)
